Ectoine biosynthesis in Brevibacterium aurantiacum

Class: Amine and polyamine biosynthesis. Proteins placed by automatic annotation (unreviewed entries).

Sub-pathway: L-ectoine from L-aspartate 4-semialdehyde
Step 1 of 3: diaminobutyrate--2-oxoglutarate transaminase (EC 2.6.1.76). Genes: BAUR9175_02309 (A0A2A3Z3J5), ectB (FO013_13725, A0A556CDE3)
  L-2,4-diaminobutanoate + 2-oxoglutarate = L-aspartate 4-semialdehyde + L-glutamate [RHEA:11160]
Step 2 of 3: diaminobutyrate acetyltransferase (EC 2.3.1.178). Genes: ectA (BAUR9175_02308, A0A1D7VZJ0), ectA (FO013_13720, A0A556CC98)
  L-2,4-diaminobutanoate + acetyl-CoA = (2S)-4-acetamido-2-aminobutanoate + CoA + H(+) [RHEA:16901]
Step 3 of 3: ectoine synthase (EC 4.2.1.108). Genes: ectC (BAUR9175_02310, A0A1D7VZG5), ectC (FO013_13730, A0A556CCB0)
  (2S)-4-acetamido-2-aminobutanoate = L-ectoine + H2O [RHEA:17281]
